# Peroxisome - Cygnus atratus (black swan)
KEGG pathway cata04146
Organism: Cygnus atratus (black swan) (Eukaryotes > Animals > Birds > Anseriformes)
Projected from a reference pathway through KEGG orthologs, so not all of it need apply to this organism.
Class: Cellular Processes > Transport and catabolism

Peroxisomes are essential organelles that play a key role in redox signalling and lipid homeostasis. They contribute to many crucial metabolic processes such as fatty acid oxidation, biosynthesis of ether lipids and free radical detoxification. The biogenesis of peroxisomes starts with the early peroxins PEX3, PEX16 and PEX19 and proceeds via several steps. The import of membrane proteins into peroxisomes needs PEX19 for recognition, targeting and insertion via docking at PEX3. Matrix proteins in the cytosol are recognized by peroxisomal targeting signals (PTS) and transported to the docking complex at the peroxisomal membrane. Peroxisomes' deficiencies lead to severe and often fatal inherited peroxisomal disorders (PD). PDs are usually classified in two groups. The first group is disorders of peroxisome biogenesis which include Zellweger syndrome, and the second group is single peroxisomal enzyme deficiencies.

[Interactions and regulation (reference wiring, genes placed by orthology)]
- PEX1 is linked to PEX6 (relation type not given).
- PEX6 is linked to PEX26 (relation type not given).
- PEX7 is linked to PEX5/PEX5L (relation type not given).
- PEX5/PEX5L is linked to PEX14 (relation type not given).
- PEX13 is linked to PEX14 (relation type not given).

[Genes]
- PRDX1 (118243259): peroxiredoxin-1 [K13279; EC 1.11.1.24]
- ABCD3 (118243281): ATP-binding cassette sub-family D member 3 [K05677; EC 7.6.2.4]
- SCP2 (118243523): sterol carrier protein 2 isoform X2 [K08764; EC 2.3.1.176]
- PEX3 (118243846): peroxisomal biogenesis factor 3 [K13336]
- PEX7 (118244084): peroxisomal biogenesis factor 7 [K13341]
- NUDT13 (118244112): NAD(P)H pyrophosphatase NUDT13, mitochondrial isoform X1 [K03426; EC 3.6.1.22]
- SOD2 (118244141): superoxide dismutase [Mn], mitochondrial isoform X1 [K04564; EC 1.15.1.1]
- GNPAT (118244167): dihydroxyacetone phosphate acyltransferase isoform X1 [K00649; EC 2.3.1.42]
- PEX16 (118244339): peroxisomal biogenesis factor 16 [K13335]
- 118244478: acyl-coenzyme A amino acid N-acyltransferase 2-like [K00659; EC 2.3.1.65, 3.1.2.27, 3.1.2.2]
- ABCD4 (118244655): lysosomal cobalamin transporter ABCD4 isoform X1 [K05678; EC 7.6.2.8]
- PAOX (118245128): peroxisomal N(1)-acetyl-spermine/spermidine oxidase [K00308; EC 1.5.3.13]
- ACSL4 (118245232): long-chain-fatty-acid--CoA ligase 4 isoform X1 [K01897; EC 6.2.1.3]
- HMGCLL1 (118246159): 3-hydroxymethyl-3-methylglutaryl-CoA lyase, cytoplasmic [K01640; EC 4.1.3.4]
- MLYCD (118246449): malonyl-CoA decarboxylase, mitochondrial [K01578; EC 4.1.1.9]
- NUDT7 (118246514): peroxisomal coenzyme A diphosphatase NUDT7 isoform X2 [K17879; EC 3.6.1.77]
- NUDT19 (118246568): acyl-coenzyme A diphosphatase NUDT19 isoform X2 [K13355; EC 3.6.1.77]
- EHHADH (118246948): peroxisomal bifunctional enzyme [K07514; EC 4.2.1.17, 1.1.1.35, 5.3.3.8]
- ACSL3 (118247069): fatty acid CoA ligase Acsl3 [K01897; EC 6.2.1.3]
- AGXT (118247070): alanine--glyoxylate aminotransferase [K00830; EC 2.6.1.44, 2.6.1.45, 2.6.1.51]
- PEX1 (118247451): peroxisomal ATPase PEX1 isoform X1 [K13338; EC 3.6.4.-]
- CROT (118247481): peroxisomal carnitine O-octanoyltransferase [K05940; EC 2.3.1.137]
- GSTK1 (118247541): glutathione S-transferase kappa 1 isoform X1 [K13299; EC 2.5.1.18]
- PEX5 (118247557): peroxisomal biogenesis factor 5 isoform X1 [K13342]
- SOD1 (118247648): superoxide dismutase [Cu-Zn] [K04565; EC 1.15.1.1]
- PEX2 (118247906): peroxisome biogenesis factor 2 [K06664; EC 2.3.2.27, 2.3.2.36]
- ACOX2 (118248178): peroxisomal acyl-coenzyme A oxidase 2 [K10214; EC 1.17.99.3]
- ACOX3 (118248404): peroxisomal acyl-coenzyme A oxidase 3 isoform X1 [K00232; EC 1.3.3.6]
- ACSL5 (118248696): long-chain-fatty-acid--CoA ligase 5 [K01897; EC 6.2.1.3]
- PXMP4 (118248740): peroxisomal membrane protein 4 [K13350]
- MPV17L (118249242): mpv17-like protein [K13349]
- DECR2 (118249330): peroxisomal 2,4-dienoyl-CoA reductase [(3E)-enoyl-CoA-producing] isoform X1 [K13237; EC 1.3.1.124]
- ABCD2 (118249389): ATP-binding cassette sub-family D member 2 [K05676; EC 7.6.2.4]
- PHYH (118249502): phytanoyl-CoA dioxygenase, peroxisomal [K00477; EC 1.14.11.18]
- FAR1 (118249750): LOW QUALITY PROTEIN: fatty acyl-CoA reductase 1 [K13356; EC 1.2.1.84]
- PEX26 (118250120): peroxisome assembly protein 26 isoform X1 [K13340]
- FAR2 (118250150): fatty acyl-CoA reductase 2 [K13356; EC 1.2.1.84]
- SLC25A17 (118250634): peroxisomal membrane protein PMP34 [K13354]
- CAT (118250728): catalase [K03781; EC 1.11.1.6]
- HAO1 (118251128): 2-Hydroxyacid oxidase 1 [K11517; EC 1.1.3.15]
- PEX13 (118251144): peroxisome biogenesis factor 13 [K13344]
- ACAA1 (118251745): 3-ketoacyl-CoA thiolase, peroxisomal [K07513; EC 2.3.1.16]
- PEX11A (118251981): peroxisomal membrane protein 11A isoform X2 [K13351]
- CRAT (118252121): carnitine O-acetyltransferase isoform X1 [K00624; EC 2.3.1.7]
- HACL1 (118252779): 2-hydroxyacyl-CoA lyase 1 [K12261; EC 4.1.2.63]
- PEX5L (118253175): PEX5-related protein isoform X1 [K13342]
- PEX14 (118253270): peroxisomal membrane protein PEX14 [K13343]
- PEX10 (118253323): peroxisome biogenesis factor 10 [K13346; EC 2.3.2.27]
- ACSL1 (118253474): long-chain-fatty-acid--CoA ligase 1 [K01897; EC 6.2.1.3]
- ACOX1 (118253998): peroxisomal acyl-coenzyme A oxidase 1 isoform X1 [K00232; EC 1.3.3.6]
- PEX12 (118254092): peroxisome assembly protein 12 isoform X1 [K13345]
- XDH (118254342): xanthine dehydrogenase/oxidase isoform X1 [K00106; EC 1.17.1.4, 1.17.3.2]
- ECI2 (118254774): enoyl-CoA delta isomerase 2 isoform X1 [K13239; EC 5.3.3.8]
- ACSL6 (118254948): long-chain-fatty-acid--CoA ligase 6 isoform X2 [K01897; EC 6.2.1.3]
- NOS2 (118255021): nitric oxide synthase, inducible [K13241; EC 1.14.13.39]
- PIPOX (118255096): peroxisomal sarcosine oxidase [K00306; EC 1.5.3.1, 1.5.3.7]
- HMGCL (118255795): hydroxymethylglutaryl-CoA lyase, mitochondrial [K01640; EC 4.1.3.4]
- PEX6 (118256232): peroxisome biogenesis factor 6 [K13339; EC 3.6.4.-]
- AMACR (118256707): alpha-methylacyl-CoA racemase [K01796; EC 5.1.99.4]
- DDO (118257153): D-aspartate oxidase [K00272; EC 1.4.3.1]
- DAO (118257616): D-amino-acid oxidase [K00273; EC 1.4.3.3]
- MVK (118257625): mevalonate kinase [K00869; EC 2.7.1.36]
- IDH1 (118257959): isocitrate dehydrogenase [NADP] cytoplasmic [K00031; EC 1.1.1.42]
- AGPS (118258308): alkyldihydroxyacetonephosphate synthase, peroxisomal isoform X1 [K00803; EC 2.5.1.26]
- ACOT8 (118258407): acyl-coenzyme A thioesterase 8 [K11992; EC 3.1.2.27]
- PMVK (118258455): phosphomevalonate kinase isoform X1 [K13273; EC 2.7.4.2]
- PEX11G (118258729): peroxisomal membrane protein 11C [K13353]
- MPV17L2 (118258751): mpv17-like protein 2 [K13348]
- EPHX2 (118259060): bifunctional epoxide hydrolase 2 isoform X2 [K08726; EC 3.3.2.10, 3.1.3.76]
- MPV17 (118259067): protein Mpv17 isoform X1 [K13348]
- HSD17B4 (118259303): peroxisomal multifunctional enzyme type 2 [K12405; EC 1.1.1.-, 4.2.1.107, 4.2.1.119]
- IDH2 (118259428): isocitrate dehydrogenase [NADP], mitochondrial [K00031; EC 1.1.1.42]
- PECR (118259510): LOW QUALITY PROTEIN: peroxisomal trans-2-enoyl-CoA reductase [K07753; EC 1.3.1.38]
- HAO2 (118259817): 2-Hydroxyacid oxidase 2 [K11517; EC 1.1.3.15]
- NUDT12 (118260086): NAD-capped RNA hydrolase NUDT12 [K03426; EC 3.6.1.22]
- PEX19 (118260498): peroxisomal biogenesis factor 19 isoform X1 [K13337]
- ECH1 (118261461): delta(3,5)-Delta(2,4)-dienoyl-CoA isomerase, mitochondrial [K12663; EC 5.3.3.21]
- 118261482: long-chain fatty acid transport protein 2-like [K08746; EC 6.2.1.-, 6.2.1.3]
- 118261577: LOW QUALITY PROTEIN: peroxisomal membrane protein 11B [K13352]

[Related pathways]
- Fatty acid degradation; Primary bile acid biosynthesis; Purine metabolism; Glycerophospholipid metabolism; Ether lipid metabolism; Retinol metabolism; Terpenoid backbone biosynthesis; PPAR signaling pathway
